UDP-N-acetyl-alpha-D-glucosamine biosynthesis in Salipaludibacillus keqinensis

Class: Nucleotide-sugar biosynthesis. Proteins placed by automatic annotation (unreviewed entries).

Sub-pathway: UDP-N-acetyl-alpha-D-glucosamine from N-acetyl-alpha-D-glucosamine 1-phosphate
Step 1 of 1: UDP-N-acetylglucosamine diphosphorylase (EC 2.7.7.23); glucosamine-1-phosphate N-acetyltransferase (EC 2.3.1.157). Genes: glmU (CR194_19645, A0A323TCF2)
  N-acetyl-alpha-D-glucosamine 1-phosphate + UTP + H(+) = UDP-N-acetyl-alpha-D-glucosamine + diphosphate [RHEA:13509]
  alpha-D-glucosamine 1-phosphate + acetyl-CoA = N-acetyl-alpha-D-glucosamine 1-phosphate + CoA + H(+) [RHEA:13725]
